Amino sugar and nucleotide sugar metabolism - Phyllobacterium sp. 628
KEGG pathway phyl00520
Organism: Phyllobacterium sp. 628 (Prokaryotes > Bacteria > Alphaproteobacteria > Phyllobacterium)
Genes are placed on KEGG's reference pathway by orthology. The organism may not use every step.
Class: Metabolism > Glycan biosynthesis and metabolism

[UDP-MurNAc biosynthesis, Fru-6P => UDP-MurNAc (module M00995, complete in this genome)]
Step 1: D-Fructose 6-phosphate => D-Glucosamine 6-phosphate. L-Glutamine + D-Fructose 6-phosphate <=> L-Glutamate + D-Glucosamine 6-phosphate (R00768, EC 2.6.1.16). Catalysed by glutamine---fructose-6-phosphate transaminase (isomerizing): glmS (HB779_14315), HB779_18705.
Step 2: D-Glucosamine 6-phosphate <=> alpha-D-Glucosamine 1-phosphate. alpha-D-Glucosamine 1-phosphate <=> D-Glucosamine 6-phosphate (R02060, EC 5.4.2.10). Catalysed by phosphoglucosamine mutase: HB779_02355.
Step 3: alpha-D-Glucosamine 1-phosphate => N-Acetyl-alpha-D-glucosamine 1-phosphate. Acetyl-CoA + alpha-D-Glucosamine 1-phosphate <=> CoA + N-Acetyl-alpha-D-glucosamine 1-phosphate (R05332, EC 2.3.1.157). Catalysed by bifunctional UDP-N-acetylglucosamine pyrophosphorylase / glucosamine-1-phosphate N-acetyltransferase: glmU (HB779_14320).
Step 4: N-Acetyl-alpha-D-glucosamine 1-phosphate => UDP-N-acetyl-alpha-D-glucosamine. UTP + N-Acetyl-alpha-D-glucosamine 1-phosphate <=> Diphosphate + UDP-N-acetyl-alpha-D-glucosamine (R00416, EC 2.7.7.23). Catalysed by bifunctional UDP-N-acetylglucosamine pyrophosphorylase / glucosamine-1-phosphate N-acetyltransferase: glmU.
Step 5: UDP-N-acetyl-alpha-D-glucosamine => UDP-N-acetyl-3-(1-carboxyvinyl)-D-glucosamine. Phosphoenolpyruvate + UDP-N-acetyl-alpha-D-glucosamine <=> UDP-N-acetyl-3-(1-carboxyvinyl)-D-glucosamine + Orthophosphate (R00660, EC 2.5.1.7). Catalysed by UDP-N-acetylglucosamine 1-carboxyvinyltransferase: murA (HB779_08280).
Step 6: UDP-N-acetyl-3-(1-carboxyvinyl)-D-glucosamine => UDP-N-acetylmuramate. UDP-N-acetylmuramate + NAD+ <=> UDP-N-acetyl-3-(1-carboxyvinyl)-D-glucosamine + NADH + H+ (R03191, EC 1.3.1.98). Catalysed by UDP-N-acetylmuramate dehydrogenase: murB (HB779_18445). Alternatively: UDP-N-acetylmuramate + NADP+ <=> UDP-N-acetyl-3-(1-carboxyvinyl)-D-glucosamine + NADPH + H+ (R03192, EC 1.3.1.98). Catalysed by UDP-N-acetylmuramate dehydrogenase: murB.

[UDP-Glc biosynthesis, Glc => UDP-Glc (module M00549, complete in this genome)]
Step 1: alpha-D-Glucose => alpha-D-Glucose 6-phosphate. ATP + alpha-D-Glucose <=> ADP + alpha-D-Glucose 6-phosphate (R01786, EC 2.7.1.2). Catalysed by glucokinase: HB779_04800.
Step 2: alpha-D-Glucose 6-phosphate <=> D-Glucose 1-phosphate. D-Glucose 1-phosphate <=> alpha-D-Glucose 6-phosphate (R00959, EC 5.4.2.2). Catalysed by phosphoglucomutase: HB779_06585.
Step 3: D-Glucose 1-phosphate <=> UDP-glucose. UTP + D-Glucose 1-phosphate <=> Diphosphate + UDP-glucose (R00289, EC 2.7.7.9). Catalysed by UTP--glucose-1-phosphate uridylyltransferase: galU (HB779_20295).

[UDP-GlcA/GalA biosynthesis, UDP-Glc => UDP-GlcA => UDP-GalA (module M00999, complete in this genome)]
Step 1: UDP-glucose => UDP-glucuronate. UDP-glucose + H2O + 2 NAD+ <=> UDP-glucuronate + 2 NADH + 2 H+ (R00286, EC 1.1.1.22). Catalysed by UDPglucose 6-dehydrogenase: HB779_18655.
Step 2: UDP-glucuronate <=> UDP-D-galacturonate (R01385, EC 5.1.3.6). Catalysed by UDP-glucuronate 4-epimerase: HB779_10175.

[UDP-MurNAc biosynthesis, anhMurNAc => UDP-MurNAc (module M00996, partly present)]
Step 1: 1,6-Anhydro-N-acetyl-beta-muramate => N-Acetylmuramic acid 6-phosphate. ATP + 1,6-Anhydro-N-acetyl-beta-muramate + H2O <=> ADP + N-Acetylmuramic acid 6-phosphate (R12755, EC 2.7.1.170). Catalysed by anhydro-N-acetylmuramic acid kinase: HB779_15275.
Step 2: N-Acetylmuramic acid 6-phosphate => N-Acetylmuramate. Reaction R11785. No gene is listed for this step.
Step 3: N-Acetylmuramate => N-Acetylmuramic acid alpha-1-phosphate. N-Acetylmuramate + ATP <=> N-Acetylmuramic acid alpha-1-phosphate + ADP (R11024, EC 2.7.1.221). Catalysed by N-acetylmuramate 1-kinase: tsaE (HB779_04490).
Step 4: N-Acetylmuramic acid alpha-1-phosphate => UDP-N-acetylmuramate. N-Acetylmuramic acid alpha-1-phosphate + UTP <=> UDP-N-acetylmuramate + Diphosphate (R11025, EC 2.7.7.99). Catalysed by N-acetyl-alpha-D-muramate 1-phosphate uridylyltransferase: HB779_04495.

[Further reactions]
- N-Acetyl-D-glucosamine => N-Acetyl-D-glucosamine 6-phosphate. ATP + N-Acetyl-D-glucosamine <=> ADP + N-Acetyl-D-glucosamine 6-phosphate (R01201, EC 2.7.1.59). Catalysed by N-acetylglucosamine kinase: HB779_17915.
- D-Mannose 6-phosphate <=> D-Mannose 1-phosphate (R01818, EC 5.4.2.8). Catalysed by phosphomannomutase: HB779_09075.
- UDP-glucose <=> UDP-alpha-D-galactose (R00291, EC 5.1.3.2). Catalysed by UDP-glucose 4-epimerase: galE (HB779_08175), galE (HB779_22260).
- N-Acetyl-D-glucosamine 6-phosphate => D-Glucosamine 6-phosphate. N-Acetyl-D-glucosamine 6-phosphate + H2O <=> D-Glucosamine 6-phosphate + Acetate (R02059, EC 3.5.1.25). Catalysed by N-acetylglucosamine-6-phosphate deacetylase: nagA (HB779_18710).
- N-Acetyl-D-glucosamine => N-Acetyl-alpha-D-glucosamine 1-phosphate. N-Acetyl-D-glucosamine + ATP <=> N-Acetyl-alpha-D-glucosamine 1-phosphate + ADP (R08968, EC 2.7.1.162, 2.7.1.-). Catalysed by N-acetylmuramate 1-kinase: tsaE.
- D-Glucosamine => D-Glucosamine 6-phosphate. ATP + D-Glucosamine <=> ADP + D-Glucosamine 6-phosphate (R01961, EC 2.7.1.8). Catalysed by glucosamine kinase: HB779_18695.
- Chitobiose => N-Acetyl-D-glucosamine. Chitobiose + H2O <=> 2 N-Acetyl-D-glucosamine (R00022, EC 3.2.1.52). Catalysed by beta-N-acetylhexosaminidase: HB779_00625, nagZ (HB779_15690); hexosaminidase: HB779_24480.
- N-Acetylmuramic acid 6-phosphate <=> N-Acetyl-D-glucosamine 6-phosphate. (R)-Lactate + N-Acetyl-D-glucosamine 6-phosphate <=> N-Acetylmuramic acid 6-phosphate + H2O (R08555, EC 4.2.1.126). Catalysed by N-acetylmuramic acid 6-phosphate etherase: HB779_18690.
- alpha-D-Glucose 6-phosphate <=> beta-D-Fructose 6-phosphate (R02740, EC 5.3.1.9). Catalysed by glucose-6-phosphate isomerase: pgi (HB779_05235).
- alpha-D-Glucose 6-phosphate <=> D-Fructose 6-phosphate (R13199, EC 5.3.1.9). Catalysed by glucose-6-phosphate isomerase: pgi.
- D-Glucose 1-phosphate => dTDP-glucose. dTTP + D-Glucose 1-phosphate <=> Diphosphate + dTDP-glucose (R02328, EC 2.7.7.24). Catalysed by glucose-1-phosphate thymidylyltransferase: rfbA (HB779_09095).
- D-Mannose => D-Mannose 6-phosphate. Protein N(pi)-phospho-L-histidine + D-Mannose <=> Protein histidine + D-Mannose 6-phosphate (R02630, EC 2.7.1.191). Catalysed by mannose PTS system EIIA component: HB779_04460.
- D-Fructose => D-Fructose 6-phosphate. ATP + D-Fructose <=> ADP + D-Fructose 6-phosphate (R00760, EC 2.7.1.4). Catalysed by fructokinase: HB779_23800.

[Modules complete in this genome]
- UDP-Glc biosynthesis, Glc => UDP-Glc (M00549)
- UDP-GlcNAc biosynthesis, prokaryotes, Fru-6P => UDP-GlcNAc (M00909)
- UDP-MurNAc biosynthesis, Fru-6P => UDP-MurNAc (M00995)
- UDP-GlcA/GalA biosynthesis, UDP-Glc => UDP-GlcA => UDP-GalA (M00999)
